Bacteriochlorophyll biosynthesis in Chloracidobacterium thermophilum B

Class: Porphyrin-containing compound metabolism. Proteins placed by automatic annotation (unreviewed entries).

Member: magnesium chelatase (EC 6.6.1.1). Genes: Cabther_A0397 (G2LGP7), Cabther_A0765 (G2LI64)
  protoporphyrin IX + Mg(2+) + ATP + H2O = Mg-protoporphyrin IX + ADP + phosphate + 3 H(+) [RHEA:13961]
Other members. Genes: Cabther_A1044 (G2LH56)
